A KEGG organism pathway
Organism: Aquihabitans sp. G128 (Prokaryotes > Bacteria > Actinomycetota > Aquihabitans)
Projected from a reference pathway through KEGG orthologs, so not all of it need apply to this organism.

[Reactions]
- Crotonoyl-CoA => (S)-3-Hydroxybutanoyl-CoA. (S)-3-Hydroxybutanoyl-CoA <=> Crotonoyl-CoA + H2O (R03026, EC 4.2.1.17). Catalysed by enoyl-CoA hydratase: KSP35_17420, KSP35_22495.
- Thiobenzamide => Thiobenzamide S-oxide. Thiobenzamide + Oxygen + NADPH + H+ <=> Thiobenzamide S-oxide + NADP+ + H2O (R07836, EC 1.14.13.-). Catalysed by monooxygenase: KSP35_20670.
- Thiobenzamide S-oxide => Thiobenzamide S,S-dioxide. Thiobenzamide S-oxide + NADPH + H+ + Oxygen <=> Thiobenzamide S,S-dioxide + NADP+ + H2O (R07837, EC 1.14.13.-). Catalysed by monooxygenase: KSP35_20670.
- Benzamide => Benzoate. Benzamide + H2O <=> Benzoate + Ammonia (R05590, EC 3.5.1.4). Catalysed by amidase: KSP35_09705, KSP35_12145, KSP35_20530, KSP35_20800, KSP35_22540.

This pathway is Aminobenzoate degradation - Aquihabitans sp. G128.
KEGG pathway aqz00627
Class: Metabolism > Xenobiotics biodegradation and metabolism
